Organism: Georgenia satyanarayanai. Proteins placed by automatic annotation (unreviewed entries).

Sub-pathway: IMP from hypoxanthine
Step 1 of 1: hypoxanthine phosphoribosyltransferase (EC 2.4.2.8). Genes: SAMN05216184_10637 (A0A2Y9ADH0)
  IMP + diphosphate = hypoxanthine + 5-phospho-alpha-D-ribose 1-diphosphate [RHEA:17973]
  GMP + diphosphate = guanine + 5-phospho-alpha-D-ribose 1-diphosphate [RHEA:25424]

Pathway: IMP biosynthesis via salvage pathway (purine metabolism) in Georgenia satyanarayanai.
